Gut microbiome atlas model msp_0370: Reactions with no subsystem (part 2 of 3)
Organism: Anaeromassilibacillus sp. Marseille-P3371 / Clostridia bacterium UC5.1-1E11 (metagenomic species pangenome msp_0370)
590 reactions.

- L-Serine + CDP-1,2-dianteisoheptadecanoylglycerol -> CMP + H+ + Dianteisoheptadecanoylphosphatidylserine in the cytosol. anteisoheptadecanoyl-CDPdiacylglycerol-serine O-phosphatidyltransferase (EC 2.7.8.8), no gene assigned.
- Glycerol-3-phosphate + CDP-1,2-dianteisoheptadecanoylglycerol -> CMP + Dianteisoheptadecanoylphosphatidylglycerophosphate in the cytosol. anteisoheptadecanoyl-CDPdiacylglycerol:sn-glycerol-3-phosphate 3-phosphatidyltransferase (EC 2.7.8.5), no gene assigned.
- H2O + Dianteisoheptadecanoylphosphatidylglycerophosphate -> Phosphate + H+ + Dianteisoheptadecanoylphosphatidylglycerol in the cytosol. anteisoheptadecanoyl-Phosphatidylglycerophosphate phosphohydrolase (EC 3.1.3.27), no gene assigned.
- H2O + 1,2-dianteisoheptadecanoyl-sn-glycerol 3-phosphate -> Phosphate + H+ + 1,2-Dianteisoheptadecanoyl-sn-glycerol in the cytosol. anteisoheptadecanoyl-phosphatidic acid phosphatase (EC 3.1.3.4), no gene assigned.
- ATP + 1,2-Dianteisoheptadecanoyl-sn-glycerol -> ADP + 1,2-dianteisoheptadecanoyl-sn-glycerol 3-phosphate in the cytosol. anteisoheptadecanoyl-Diacylglycerol kinase (EC 2.7.1.107), no gene assigned.
- Glycerol-3-phosphate + fa1coa -> CoA + 1-isotetradecanoyl-sn-glycerol 3-phosphate in the cytosol. isotetradecanoyl-glycerol-3-phosphate O-acyltransferase (EC 2.3.1.15), no gene assigned.
- fa1coa + 1-isotetradecanoyl-sn-glycerol 3-phosphate -> CoA + 1,2-diisotetradecanoyl-sn-glycerol 3-phosphate in the cytosol. isotetradecanoyl-1-acylglycerol-3-phosphate O-acyltransferase (EC 2.3.1.51), no gene assigned.
- CTP + 1,2-diisotetradecanoyl-sn-glycerol 3-phosphate <-> PPi + CDP-1,2-diisotetradecanoylglycerol in the cytosol. isotetradecanoyl-phosphatidate cytidylyltransferase (EC 2.7.7.41), no gene assigned.
- L-Serine + CDP-1,2-diisotetradecanoylglycerol -> CMP + H+ + Diisotetradecanoylphosphatidylserine in the cytosol. isotetradecanoyl-CDPdiacylglycerol-serine O-phosphatidyltransferase (EC 2.7.8.8), no gene assigned.
- Glycerol-3-phosphate + CDP-1,2-diisotetradecanoylglycerol -> CMP + Diisotetradecanoylphosphatidylglycerophosphate in the cytosol. isotetradecanoyl-CDPdiacylglycerol:sn-glycerol-3-phosphate 3-phosphatidyltransferase (EC 2.7.8.5), no gene assigned.
- H2O + Diisotetradecanoylphosphatidylglycerophosphate -> Phosphate + H+ + Diisotetradecanoylphosphatidylglycerol in the cytosol. isotetradecanoyl-Phosphatidylglycerophosphate phosphohydrolase (EC 3.1.3.27), no gene assigned.
- H2O + 1,2-diisotetradecanoyl-sn-glycerol 3-phosphate -> Phosphate + H+ + 1,2-Diisotetradecanoyl-sn-glycerol in the cytosol. isotetradecanoyl-phosphatidic acid phosphatase (EC 3.1.3.4), no gene assigned.
- ATP + 1,2-Diisotetradecanoyl-sn-glycerol -> ADP + 1,2-diisotetradecanoyl-sn-glycerol 3-phosphate in the cytosol. isotetradecanoyl-Diacylglycerol kinase (EC 2.7.1.107), no gene assigned.
- Glycerol-3-phosphate + fa3coa -> CoA + 1-isopentadecanoyl-sn-glycerol 3-phosphate in the cytosol. isopentadecanoyl-glycerol-3-phosphate O-acyltransferase (EC 2.3.1.15), no gene assigned.
- fa3coa + 1-isopentadecanoyl-sn-glycerol 3-phosphate -> CoA + 1,2-diisopentadecanoyl-sn-glycerol 3-phosphate in the cytosol. isopentadecanoyl-1-acylglycerol-3-phosphate O-acyltransferase (EC 2.3.1.51), no gene assigned.
- CTP + 1,2-diisopentadecanoyl-sn-glycerol 3-phosphate <-> PPi + CDP-1,2-diisopentadecanoylglycerol in the cytosol. isopentadecanoyl-phosphatidate cytidylyltransferase (EC 2.7.7.41), no gene assigned.
- L-Serine + CDP-1,2-diisopentadecanoylglycerol -> CMP + H+ + Diisopentadecanoylphosphatidylserine in the cytosol. isopentadecanoyl-CDPdiacylglycerol-serine O-phosphatidyltransferase (EC 2.7.8.8), no gene assigned.
- Glycerol-3-phosphate + CDP-1,2-diisopentadecanoylglycerol -> CMP + Diisopentadecanoylphosphatidylglycerophosphate in the cytosol. isopentadecanoyl-CDPdiacylglycerol:sn-glycerol-3-phosphate 3-phosphatidyltransferase (EC 2.7.8.5), no gene assigned.
- H2O + Diisopentadecanoylphosphatidylglycerophosphate -> Phosphate + H+ + Diisopentadecanoylphosphatidylglycerol in the cytosol. isopentadecanoyl-Phosphatidylglycerophosphate phosphohydrolase (EC 3.1.3.27), no gene assigned.
- H2O + 1,2-diisopentadecanoyl-sn-glycerol 3-phosphate -> Phosphate + H+ + 1,2-Diisopentadecanoyl-sn-glycerol in the cytosol. isopentadecanoyl-phosphatidic acid phosphatase (EC 3.1.3.4), no gene assigned.
- ATP + 1,2-Diisopentadecanoyl-sn-glycerol -> ADP + 1,2-diisopentadecanoyl-sn-glycerol 3-phosphate in the cytosol. isopentadecanoyl-Diacylglycerol kinase (EC 2.7.1.107), no gene assigned.
- Glycerol-3-phosphate + fa4coa -> CoA + 1-anteisopentadecanoyl-sn-glycerol 3-phosphate in the cytosol. anteisopentadecanoyl-glycerol-3-phosphate O-acyltransferase (EC 2.3.1.15), no gene assigned.
- fa4coa + 1-anteisopentadecanoyl-sn-glycerol 3-phosphate -> CoA + 1,2-dianteisopentadecanoyl-sn-glycerol 3-phosphate in the cytosol. anteisopentadecanoyl-1-acylglycerol-3-phosphate O-acyltransferase (EC 2.3.1.51), no gene assigned.
- CTP + 1,2-dianteisopentadecanoyl-sn-glycerol 3-phosphate <-> PPi + CDP-1,2-dianteisopentadecanoylglycerol in the cytosol. anteisopentadecanoyl-phosphatidate cytidylyltransferase (EC 2.7.7.41), no gene assigned.
- L-Serine + CDP-1,2-dianteisopentadecanoylglycerol -> CMP + H+ + Dianteisopentadecanoylphosphatidylserine in the cytosol. anteisopentadecanoyl-CDPdiacylglycerol-serine O-phosphatidyltransferase (EC 2.7.8.8), no gene assigned.
- Glycerol-3-phosphate + CDP-1,2-dianteisopentadecanoylglycerol -> CMP + Dianteisopentadecanoylphosphatidylglycerophosphate in the cytosol. anteisopentadecanoyl-CDPdiacylglycerol:sn-glycerol-3-phosphate 3-phosphatidyltransferase (EC 2.7.8.5), no gene assigned.
- H2O + Dianteisopentadecanoylphosphatidylglycerophosphate -> Phosphate + H+ + Dianteisopentadecanoylphosphatidylglycerol in the cytosol. anteisopentadecanoyl-Phosphatidylglycerophosphate phosphohydrolase (EC 3.1.3.27), no gene assigned.
- H2O + 1,2-dianteisopentadecanoyl-sn-glycerol 3-phosphate -> Phosphate + H+ + 1,2-Dianteisopentadecanoyl-sn-glycerol in the cytosol. anteisopentadecanoyl-phosphatidic acid phosphatase (EC 3.1.3.4), no gene assigned.
- ATP + 1,2-Dianteisopentadecanoyl-sn-glycerol -> ADP + 1,2-dianteisopentadecanoyl-sn-glycerol 3-phosphate in the cytosol. anteisopentadecanoyl-Diacylglycerol kinase (EC 2.7.1.107), no gene assigned.
- Glycerol-3-phosphate + fa6coa -> CoA + 1-isohexadecanoyl-sn-glycerol 3-phosphate in the cytosol. isohexadecanoyl-glycerol-3-phosphate O-acyltransferase (EC 2.3.1.15), no gene assigned.
- fa6coa + 1-isohexadecanoyl-sn-glycerol 3-phosphate -> CoA + 1,2-diisohexadecanoyl-sn-glycerol 3-phosphate in the cytosol. isohexadecanoyl-1-acylglycerol-3-phosphate O-acyltransferase (EC 2.3.1.51), no gene assigned.
- CTP + 1,2-diisohexadecanoyl-sn-glycerol 3-phosphate <-> PPi + CDP-1,2-diisohexadecanoylglycerol in the cytosol. isohexadecanoyl-phosphatidate cytidylyltransferase (EC 2.7.7.41), no gene assigned.
- L-Serine + CDP-1,2-diisohexadecanoylglycerol -> CMP + H+ + Diisohexadecanoylphosphatidylserine in the cytosol. isohexadecanoyl-CDPdiacylglycerol-serine O-phosphatidyltransferase (EC 2.7.8.8), no gene assigned.
- Glycerol-3-phosphate + CDP-1,2-diisohexadecanoylglycerol -> CMP + Diisohexadecanoylphosphatidylglycerophosphate in the cytosol. isohexadecanoyl-CDPdiacylglycerol:sn-glycerol-3-phosphate 3-phosphatidyltransferase (EC 2.7.8.5), no gene assigned.
- H2O + Diisohexadecanoylphosphatidylglycerophosphate -> Phosphate + H+ + Diisohexadecanoylphosphatidylglycerol in the cytosol. isohexadecanoyl-Phosphatidylglycerophosphate phosphohydrolase (EC 3.1.3.27), no gene assigned.
- H2O + 1,2-diisohexadecanoyl-sn-glycerol 3-phosphate -> Phosphate + H+ + 1,2-Diisohexadecanoyl-sn-glycerol in the cytosol. isohexadecanoyl-phosphatidic acid phosphatase (EC 3.1.3.4), no gene assigned.
- ATP + 1,2-Diisohexadecanoyl-sn-glycerol -> ADP + 1,2-diisohexadecanoyl-sn-glycerol 3-phosphate in the cytosol. isohexadecanoyl-Diacylglycerol kinase (EC 2.7.1.107), no gene assigned.
- Palmitoyl-CoA + 1-hexadecanoyl-sn-glycerol 3-phosphate -> CoA + 1,2-dihexadecanoyl-sn-glycerol 3-phosphate in the cytosol. palmitoyl-1-acylglycerol-3-phosphate O-acyltransferase (EC 2.3.1.51), no gene assigned.
- H2O + 1,2-dihexadecanoyl-sn-glycerol 3-phosphate -> H+ + Palmitate + 1-hexadecanoyl-sn-glycerol 3-phosphate in the cytosol. Phospholipase A2 (phosphatidate, n-C16:0) (periplasm) (EC 3.1.1.4), no gene assigned.
- H2O + 1,2-dioctadecanoyl-sn-glycerol 3-phosphate -> H+ + ocdca + 1-octadecanoyl-sn-glycerol 3-phosphate in the cytosol. Phospholipase A2 (phosphatidate, n-C18:0) (periplasm) (EC 3.1.1.4), no gene assigned.
- H2O + 1-octadecanoyl-sn-glycerol 3-phosphate -> H+ + Glycerol-3-phosphate + ocdca in the cytosol. Lysophospholipase L1 (2-acylglycerophosphotidate, n-C18:0) (periplasm) (EC 3.1.1.5), no gene assigned.
- H2O + 2-Acyl-sn-glycero-3-phosphoglycerol octadecanoyl -> H+ + ocdca + Glycerophosphoglycerol in the cytosol. Lysophospholipase L2 (2-acylglycerophosphoglycerol, n-C18:0) (EC 3.1.1.5), no gene assigned.
- H2O + Phosphatidylglycerol dioctadecanoyl -> H+ + ocdca + 1-Acyl-sn-glycero-3-phosphoglycerol octadecanoyl in the cytosol. Phospholipase A2 (phosphatidylglycerol, n-C18:0) (periplasm) (EC 3.1.1.4), no gene assigned.
- H2O + 1-Acyl-sn-glycero-3-phosphoglycerol octadecanoyl -> H+ + ocdca + Glycerophosphoglycerol in the cytosol. Lysophospholipase L1 (2-acylglycerophosphoglycerol, n-C18:0) (periplasm) (EC 3.1.1.5), no gene assigned.
- L-Serine + CDP-1,2-dioctadecanoylglycerol -> CMP + H+ + phosphatidylserine dioctadecanoyl in the cytosol. Phosphatidylserine syntase (n-C18:0) (EC 2.7.8.8), no gene assigned.
- 2 H+ + phosphatidylserine dioctadecanoyl <-> CO2 + phosphatidylethanolamine dioctadecanoyl in the cytosol. Phosphatidylserine decarboxylase (n-C18:0) (EC 4.1.1.65), no gene assigned.
- H2O + phosphatidylethanolamine dioctadecanoyl -> H+ + ocdca + 2-Acyl-sn-glycero-3-phosphoethanolamine (n-C18:0) in the cytosol. Phospholipase A1 (phosphatidylethanolamine, n-C18:0) (periplasm) (EC 3.1.1.32), no gene assigned.
- H2O + 2-Acyl-sn-glycero-3-phosphoethanolamine (n-C18:0) -> H+ + Glycerophosphoethanolamine + ocdca in the cytosol. Lysophospholipase L2 (2-acylglycerophosphoethanolamine, n-C18:0) (EC 3.1.1.5), no gene assigned.
- H2O + 1,2-dihexadec-9-enoyl-sn-glycerol 3-phosphate -> H+ + hexadecenoate + 1-hexadec-9-enoyl-sn-glycerol 3-phosphate in the cytosol. Phospholipase A2 (phosphatidate, n-C16:1) (periplasm) (EC 3.1.1.4), no gene assigned.
- H2O + 1-hexadec-9-enoyl-sn-glycerol 3-phosphate -> H+ + Glycerol-3-phosphate + hexadecenoate in the cytosol. Lysophospholipase L1 (2-acylglycerophosphotidate, n-C16:1) (periplasm) (EC 3.1.1.5), no gene assigned.
- Myristoyl-CoA + 1-tetradecanoyl-sn-glycerol 3-phosphate -> CoA + 1,2-ditetradecanoyl-sn-glycerol 3-phosphate in the cytosol. myristoyl-1-acylglycerol-3-phosphate O-acyltransferase (EC 2.3.1.51), no gene assigned.
- CTP + 1,2-ditetradecanoyl-sn-glycerol 3-phosphate <-> PPi + CDP-1,2-ditetradecanoylglycerol in the cytosol. CDP-diacylglycerol synthetase (n-C14:0) (EC 2.7.7.41), no gene assigned.
- L-Serine + CDP-1,2-ditetradecanoylglycerol -> CMP + H+ + phosphatidylserine ditetradecanoyl in the cytosol. Phosphatidylserine syntase (n-C14:0) (EC 2.7.8.8), no gene assigned.
- 2 H+ + phosphatidylserine ditetradecanoyl <-> CO2 + phosphatidylethanolamine ditetradecanoyl in the cytosol. Phosphatidylserine decarboxylase (n-C14:0) (EC 4.1.1.65), no gene assigned.
- H2O + phosphatidylethanolamine ditetradecanoyl -> H+ + Myristic acid + 2-Acyl-sn-glycero-3-phosphoethanolamine tetradecanoyl in the cytosol. Phospholipase A1 (phosphatidylethanolamine, n-C14:0) (periplasm) (EC 3.1.1.32), no gene assigned.
- H2O + 2-Acyl-sn-glycero-3-phosphoethanolamine tetradecanoyl -> H+ + Glycerophosphoethanolamine + Myristic acid in the cytosol. Lysophospholipase L2 (2-acylglycerophosphoethanolamine, n-C14:0) (EC 3.1.1.5), no gene assigned.
- H2O + phosphatidylethanolamine ditetradecanoyl -> H+ + Myristic acid + 1-Acyl-sn-glycero-3-phosphoethanolamine tetradecanoyl in the cytosol. Phospholipase A2 (phosphatidylethanolamine, n-C14:0) (periplasm) (EC 3.1.1.4), no gene assigned.
- H2O + 1-Acyl-sn-glycero-3-phosphoethanolamine tetradecanoyl -> H+ + Glycerophosphoethanolamine + Myristic acid in the cytosol. Lysophospholipase L1 (2-acylglycerophosphoethanolamine, n-C14:0) (periplasm) (EC 3.1.1.5), no gene assigned.
- H2O + 1,2-ditetradecanoyl-sn-glycerol 3-phosphate -> Phosphate + H+ + 1,2-Diacyl-sn-glycerol ditetradecanoyl in the cytosol. Phosphatidate phosphatase (n-C14:0) (EC 3.1.3.4), no gene assigned.
- ATP + 1,2-Diacyl-sn-glycerol ditetradecanoyl -> ADP + 1,2-ditetradecanoyl-sn-glycerol 3-phosphate in the cytosol. diacylglycerol kinase (n-C14:0) (EC 2.7.1.107), no gene assigned.
- H2O + 1,2-ditetradecanoyl-sn-glycerol 3-phosphate -> H+ + Myristic acid + 2-tetradecanoyl-sn-glycerol 3-phosphate in the cytosol. Phospholipase A1 (phosphatidate, n-C14:0) (periplasm) (EC 3.1.1.32), no gene assigned.
- H2O + 2-tetradecanoyl-sn-glycerol 3-phosphate -> H+ + Glycerol-3-phosphate + Myristic acid in the cytosol. Lysophospholipase L2 (2-acylglycerophosphotidate, n-C14:0) (EC 3.1.1.5), no gene assigned.
- H2O + 1,2-ditetradecanoyl-sn-glycerol 3-phosphate -> H+ + Myristic acid + 1-tetradecanoyl-sn-glycerol 3-phosphate in the cytosol. Phospholipase A2 (phosphatidate, n-C14:0) (periplasm) (EC 3.1.1.4), no gene assigned.
- H2O + 1-tetradec-7-enoyl-sn-glycerol 3-phosphate -> H+ + Glycerol-3-phosphate + tetradecenoate in the cytosol. Lysophospholipase L1 (2-acylglycerophosphotidate, n-C14:1) (periplasm) (EC 3.1.1.5), no gene assigned.
- CTP + 1,2-dioctadec-11-enoyl-sn-glycerol 3-phosphate <-> PPi + CDP-1,2-dioctadec-11-enoylglycerol in the cytosol. CDP-diacylglycerol synthetase (n-C18:1) (EC 2.7.7.41), no gene assigned.
- L-Serine + CDP-1,2-dioctadec-11-enoylglycerol -> CMP + H+ + phosphatidylserine dioctadec-11-enoyl in the cytosol. Phosphatidylserine syntase (n-C18:1) (EC 2.7.8.8), no gene assigned.
- 2 H+ + phosphatidylserine dioctadec-11-enoyl <-> CO2 + phosphatidylethanolamine dioctadec-11-enoyl in the cytosol. Phosphatidylserine decarboxylase (n-C18:1) (EC 4.1.1.65), no gene assigned.
- H2O + phosphatidylethanolamine dioctadec-11-enoyl -> H+ + octadecenoate + 2-Acyl-sn-glycero-3-phosphoethanolamine octadec-11-enoyl in the cytosol. Phospholipase A1 (phosphatidylethanolamine, n-C18:1) (periplasm) (EC 3.1.1.32), no gene assigned.
- H2O + 2-Acyl-sn-glycero-3-phosphoethanolamine octadec-11-enoyl -> H+ + Glycerophosphoethanolamine + octadecenoate in the cytosol. Lysophospholipase L2 (2-acylglycerophosphoethanolamine, n-C18:1) (EC 3.1.1.5), no gene assigned.
- H2O + phosphatidylethanolamine dioctadec-11-enoyl -> H+ + L-2-Lysophosphatidylethanolamine + octadecenoate in the cytosol. Phospholipase A2 (phosphatidylethanolamine, n-C18:1) (periplasm) (EC 3.1.1.4), no gene assigned.
- H2O + 1,2-dioctadec-11-enoyl-sn-glycerol 3-phosphate -> Phosphate + H+ + 1,2-Diacyl-sn-glycerol dioctadec-11-enoyl in the cytosol. Phosphatidate phosphatase (n-C18:1) (EC 3.1.3.4), no gene assigned.
- ATP + 1,2-Diacyl-sn-glycerol dioctadec-11-enoyl -> ADP + 1,2-dioctadec-11-enoyl-sn-glycerol 3-phosphate in the cytosol. diacylglycerol kinase (n-C18:1) (EC 2.7.1.107), no gene assigned.
- H2O + 1,2-dioctadec-11-enoyl-sn-glycerol 3-phosphate -> H+ + octadecenoate + 2-octadec-11-enoyl-sn-glycerol 3-phosphate in the cytosol. Phospholipase A1 (phosphatidate, n-C18:1) (periplasm) (EC 3.1.1.32), no gene assigned.
- H2O + 2-octadec-11-enoyl-sn-glycerol 3-phosphate -> H+ + Glycerol-3-phosphate + octadecenoate in the cytosol. Lysophospholipase L2 (2-acylglycerophosphotidate, n-C18:1) (EC 3.1.1.5), no gene assigned.
- H2O + 1,2-dioctadec-11-enoyl-sn-glycerol 3-phosphate -> H+ + octadecenoate + 1-octadec-11-enoyl-sn-glycerol 3-phosphate in the cytosol. Phospholipase A2 (phosphatidate, n-C18:1) (periplasm) (EC 3.1.1.4), no gene assigned.
- CTP + 1,2-ditetradec-7-enoyl-sn-glycerol 3-phosphate <-> PPi + CDP-1,2-ditetradec-7-enoylglycerol in the cytosol. CDP-diacylglycerol synthetase (n-C14:1) (EC 2.7.7.41), no gene assigned.
- L-Serine + CDP-1,2-ditetradec-7-enoylglycerol -> CMP + H+ + phosphatidylserine ditetradec-7-enoyl in the cytosol. Phosphatidylserine syntase (n-C14:1) (EC 2.7.8.8), no gene assigned.
- 2 H+ + phosphatidylserine ditetradec-7-enoyl <-> CO2 + phosphatidylethanolamine ditetradec-7-enoyl in the cytosol. Phosphatidylserine decarboxylase (n-C14:1) (EC 4.1.1.65), no gene assigned.
- H2O + phosphatidylethanolamine ditetradec-7-enoyl -> H+ + tetradecenoate + 2-Acyl-sn-glycero-3-phosphoethanolamine tetradec-7-enoyl in the cytosol. Phospholipase A1 (phosphatidylethanolamine, n-C14:1) (periplasm) (EC 3.1.1.32), no gene assigned.
- H2O + 2-Acyl-sn-glycero-3-phosphoethanolamine tetradec-7-enoyl -> H+ + Glycerophosphoethanolamine + tetradecenoate in the cytosol. Lysophospholipase L2 (2-acylglycerophosphoethanolamine, n-C14:1) (EC 3.1.1.5), no gene assigned.
- H2O + phosphatidylethanolamine ditetradec-7-enoyl -> H+ + tetradecenoate + 1-Acyl-sn-glycero-3-phosphoethanolamine tetradec-7-enoyl in the cytosol. Phospholipase A2 (phosphatidylethanolamine, n-C14:1) (periplasm) (EC 3.1.1.4), no gene assigned.
- H2O + 1-Acyl-sn-glycero-3-phosphoethanolamine tetradec-7-enoyl -> H+ + Glycerophosphoethanolamine + tetradecenoate in the cytosol. Lysophospholipase L1 (2-acylglycerophosphoethanolamine, n-C14:1) (periplasm) (EC 3.1.1.5), no gene assigned.
- H2O + 1,2-ditetradec-7-enoyl-sn-glycerol 3-phosphate -> Phosphate + H+ + 1,2-Diacyl-sn-glycerol ditetradec-7-enoyl in the cytosol. Phosphatidate phosphatase (n-C14:1) (EC 3.1.3.4), no gene assigned.
- ATP + 1,2-Diacyl-sn-glycerol ditetradec-7-enoyl -> ADP + 1,2-ditetradec-7-enoyl-sn-glycerol 3-phosphate in the cytosol. diacylglycerol kinase (n-C14:1) (EC 2.7.1.107), no gene assigned.
- H2O + 1,2-ditetradec-7-enoyl-sn-glycerol 3-phosphate -> H+ + tetradecenoate + 2-tetradec-7-enoyl-sn-glycerol 3-phosphate in the cytosol. Phospholipase A1 (phosphatidate, n-C14:1) (periplasm) (EC 3.1.1.32), no gene assigned.
- H2O + 2-tetradec-7-enoyl-sn-glycerol 3-phosphate -> H+ + Glycerol-3-phosphate + tetradecenoate in the cytosol. Lysophospholipase L2 (2-acylglycerophosphotidate, n-C14:1) (EC 3.1.1.5), no gene assigned.
- H2O + 1,2-ditetradec-7-enoyl-sn-glycerol 3-phosphate -> H+ + tetradecenoate + 1-tetradec-7-enoyl-sn-glycerol 3-phosphate in the cytosol. Phospholipase A2 (phosphatidate, n-C14:1) (periplasm) (EC 3.1.1.4), no gene assigned.
- Dodecanoyl-ACP + 1-dodecanoyl-sn-glycerol 3-phosphate -> ACP + 1,2-didodecanoyl-sn-glycerol 3-phosphate in the cytosol. 1-tetradecanoyl-sn-glycerol 3-phosphate O-acyltransferase (n-C12:0) (EC 2.3.1.51), no gene assigned.
- H2O + 1,2-didodecanoyl-sn-glycerol 3-phosphate -> Phosphate + H+ + 1,2-Diacyl-sn-glycerol didodecanoyl in the cytosol. Phosphatidate phosphatase (n-C12:0) (EC 3.1.3.4), no gene assigned.
- ATP + 1,2-Diacyl-sn-glycerol didodecanoyl -> ADP + 1,2-didodecanoyl-sn-glycerol 3-phosphate in the cytosol. diacylglycerol kinase (n-C12:0) (EC 2.7.1.107), no gene assigned.
- H2O + 1,2-didodecanoyl-sn-glycerol 3-phosphate -> H+ + ddca + 2-dodecanoyl-sn-glycerol 3-phosphate in the cytosol. Phospholipase A1 (phosphatidate, n-C12:0) (periplasm) (EC 3.1.1.32), no gene assigned.
- H2O + 2-dodecanoyl-sn-glycerol 3-phosphate -> H+ + Glycerol-3-phosphate + ddca in the cytosol. Lysophospholipase L2 (2-acylglycerophosphotidate, n-C12:0) (EC 3.1.1.5), no gene assigned.
- H2O + 1,2-didodecanoyl-sn-glycerol 3-phosphate -> H+ + ddca + 1-dodecanoyl-sn-glycerol 3-phosphate in the cytosol. Phospholipase A2 (phosphatidate, n-C12:0) (periplasm) (EC 3.1.1.4), no gene assigned.
- H2O + 1-dodecanoyl-sn-glycerol 3-phosphate -> H+ + Glycerol-3-phosphate + ddca in the cytosol. Lysophospholipase L1 (2-acylglycerophosphotidate, n-C12:0) (periplasm) (EC 3.1.1.5), no gene assigned.
- H2O + Phosphatidylglycerol didodecanoyl -> H+ + ddca + 1-Acyl-sn-glycero-3-phosphoglycerol dodecanoyl in the cytosol. Phospholipase A2 (phosphatidylglycerol, n-C12:0) (periplasm) (EC 3.1.1.4), no gene assigned.
- H2O + 1-Acyl-sn-glycero-3-phosphoglycerol dodecanoyl -> H+ + ddca + Glycerophosphoglycerol in the cytosol. Lysophospholipase L1 (2-acylglycerophosphoglycerol, n-C12:0) (periplasm) (EC 3.1.1.5), no gene assigned.
- L-Serine + CDP-1,2-didodecanoylglycerol -> CMP + H+ + phosphatidylserine didodecanoyl in the cytosol. Phosphatidylserine syntase (n-C12:0) (EC 2.7.8.8), no gene assigned.
- 2 H+ + phosphatidylserine didodecanoyl <-> CO2 + phosphatidylethanolamine didodecanoyl in the cytosol. Phosphatidylserine decarboxylase (n-C12:0) (EC 4.1.1.65), no gene assigned.
- H2O + phosphatidylethanolamine didodecanoyl -> H+ + ddca + 2-Acyl-sn-glycero-3-phosphoethanolamine dodecanoyl in the cytosol. Phospholipase A1 (phosphatidylethanolamine, n-C12:0) (periplasm) (EC 3.1.1.32), no gene assigned.
- H2O + 2-Acyl-sn-glycero-3-phosphoethanolamine dodecanoyl -> H+ + Glycerophosphoethanolamine + ddca in the cytosol. Lysophospholipase L2 (2-acylglycerophosphoethanolamine, n-C12:0) (EC 3.1.1.5), no gene assigned.
- H2O + phosphatidylethanolamine didodecanoyl -> H+ + ddca + 1-Acyl-sn-glycero-3-phosphoethanolamine dodecanoyl in the cytosol. Phospholipase A2 (phosphatidylethanolamine, n-C12:0) (periplasm) (EC 3.1.1.4), no gene assigned.
- H2O + 1-Acyl-sn-glycero-3-phosphoethanolamine dodecanoyl -> H+ + Glycerophosphoethanolamine + ddca in the cytosol. Lysophospholipase L1 (2-acylglycerophosphoethanolamine, n-C12:0) (periplasm) (EC 3.1.1.5), no gene assigned.
- CTP + flavodoxin (reduced) <-> H2O + dCTP + flavodoxin (oxidized) in the cytosol. ribonucleoside-triphosphate reductase (CTP) (flavodoxin), no gene assigned.
- NADPH + H+ + flavodoxin (oxidized) <-> NADP + flavodoxin (reduced) in the cytosol. flavodoxin reductase (NADPH) (EC 1.18.1.2), no gene assigned.
- ATP + flavodoxin (reduced) <-> H2O + dATP + flavodoxin (oxidized) in the cytosol. ribonucleoside-triphosphate reductase (ATP) (flavodoxin), no gene assigned.
- H+ + dATP + 3-Phosphoglycerate <-> dADP + 1,3-Bisphospho-D-glycerate in the cytosol. rxn90003 (EC 2.7.2.3), no gene assigned.
- H2O + 1,3-Bisphospho-D-glycerate -> Phosphate + 2 H+ + 3-Phosphoglycerate in the cytosol. 3-Phospho-D-glyceroyl phosphate phosphohydrolase (EC 3.6.1.7), no gene assigned.
- H+ + 3-Phosphoglycerate + dGTP <-> 1,3-Bisphospho-D-glycerate + dGDP in the cytosol. rxn90002 (EC 2.7.2.3), no gene assigned.
- CTP + L-Cysteine + 4-phosphopantothenate -> Phosphate + H+ + CDP + (R)-4'-Phosphopantothenoyl-L-cysteine in the cytosol. phosphopantothenate-cysteine ligase (EC 6.3.2.5), no gene assigned.
- TPP + D-Xylulose5-phosphate <-> Glyceraldehyde3-phosphate + 2-(1,2-Dihydroxyethyl)-TPP in the cytosol. D-xylulose-5-phosphate:thiamin diphosphate (EC 2.2.1.1, 2.2.1.3), no gene assigned.
- TPP + Sedoheptulose7-phosphate <-> ribose-5-phosphate + 2-(1,2-Dihydroxyethyl)-TPP in the cytosol. D-Sedoheptulose-7-phosphate:thiamin diphosphate (EC 2.2.1.1), no gene assigned.
- 2 H2O + TPP -> 2 Phosphate + 2 H+ + Thiamin in the cytosol. thiamin diphosphatase, extracellular (EC 3.1.3.2), no gene assigned.
- CoA + 2-Amino-acetoacetate -> Acetyl-CoA + Glycine in the cytosol. Acetyl-CoA:glycine C-acetyltransferase (EC 2.3.1.29), no gene assigned.
- H2O + Glycodeoxycholate <-> Glycine + Deoxycholate in the cytosol. Glycodeoxycholate amidohydrolase (EC 3.5.1.24), no gene assigned.
- Glycine + H+ + Lipoamide <-> CO2 + S-aminomethyldihydrolipoamide in the cytosol. glycine-cleavage complex (lipoamide), mitochondrial (EC 1.4.4.2), no gene assigned.
- Glycine + H+ + L-Cysteine + D-Xylulose5-phosphate + O-Acetyl-L-homoserine -> 3 H2O + CO2 + NH3 + Pyruvate + Acetate + GABA + 4-Methyl-5--2-phosphoethyl-thiazole in the cytosol. thiazole phosphate synthesis (xylulose 5-phosphate), yeast-specific, no gene assigned.
- Phosphate + Glycine + 2 H+ + trdrd -> H2O + NH3 + Acetylphosphate + trdox in the cytosol. acetyl-phosphate ammonia:thioredoxin disulfide (EC 1.21.4.2), no gene assigned.
- H2O + Methanamine + Acetylphosphate + trdox <-> Phosphate + 2 H+ + Sarcosine + trdrd in the cytosol. acetyl-phosphate methylamine:thioredoxin disulfide (EC 1.21.4.3), no gene assigned.
- H2S2O3 + O-Acetyl-L-serine + trdrd -> Acetate + Sulfite + L-Cysteine + trdox in the cytosol. cysteine synthase (Thiosulfate) (EC 4.2.99.8, 2.5.1.47, 2.5.1.49), no gene assigned.
- Succinate + Cystathionine <-> L-Cysteine + O-Succinyl-L-homoserine in the cytosol. O-Succinyl-L-homoserine succinate-lyase (adding cysteine) (EC 2.5.1.48, 4.2.99.9), no gene assigned.
- H2O + trdox + Peptide-L-methionine <-> trdrd + Peptide-L-methionine (S)-S-oxide in the cytosol. peptide-L-methionine:thioredoxin-disulfide S-oxidoreductase (EC 1.8.4.11), no gene assigned.
- trdrd + Ribonucleoside diphosphate -> H2O + 2'-Deoxyribonucleoside diphosphate + trdox in the cytosol. 2'-Deoxyribonucleoside diphosphate:oxidized-thioredoxin (EC 1.17.4.1), no gene assigned.
- H2O + L-Methionine + trdox <-> trdrd + L-Methionine (S)-S-oxide in the cytosol. L-methionine:thioredoxin-disulfide S-oxidoreductase (EC 1.8.4.11, 1.8.4.13), no gene assigned.
- Ribonucleoside triphosphate + trdrd -> H2O + 2'-Deoxyribonucleoside triphosphate + trdox in the cytosol. 2'-Deoxyribonucleoside triphosphate:oxydized-thioredoxin (EC 1.17.4.2), no gene assigned.
- H2O + trdox + Peptide-L-methionine <-> trdrd + Peptide-L-methionine (R)-S-oxide in the cytosol. peptide-methionine:thioredoxin-disulfide S-oxidoreductase (EC 1.8.4.12), no gene assigned.
- H2O + L-Methionine + trdox <-> trdrd + L-Methionine (R)-S-oxide in the cytosol. L-methionine:thioredoxin-disulfide S-oxidoreductase [L-methionine (EC 1.8.4.14), no gene assigned.
- Phosphate + 2 H+ + BET + trdrd -> H2O + Acetylphosphate + (CH3)3N + trdox in the cytosol. acetyl-phosphate trimethylamine:thioredoxin disulfide (EC 1.21.4.4), no gene assigned.
- H2O + Taurodeoxycholate <-> Taurine + Deoxycholate in the cytosol. Taurodeoxycholate amidohydrolase (EC 3.5.1.24), no gene assigned.
- ATP + D-Fructose -> ADP + D-fructose-6-phosphate in the cytosol. ATP:D-fructose 6-phosphotransferase (EC 2.7.1.1, 2.7.1.4), no gene assigned.
- PPi + D-fructose-6-phosphate -> Phosphate + H+ + D-fructose-1,6-bisphosphate in the cytosol. Pyrophosphate:D-fructose-6-phosphate 1-phosphotransferase (EC 2.7.1.90), no gene assigned.
- D-glucose-6-phosphate <-> D-fructose-6-phosphate in the cytosol. D-Glucose-6-phosphate ketol-isomerase (EC 5.3.1.9), no gene assigned.
- D-mannose-6-phosphate <-> D-fructose-6-phosphate in the cytosol. D-Mannose-6-phosphate ketol-isomerase (EC 5.3.1.8), no gene assigned.
- NADP + trans-1,2-Dihydrobenzene-1,2-diol -> NADPH + H+ + Catechol in the cytosol. trans-1,2-dihydrobenzene-1,2-diol:NADP+ oxidoreductase (EC 1.3.1.20), no gene assigned.
- H2O + Glycerophosphodiester -> Alcohol + Glycerol-3-phosphate in the cytosol. Glycerophosphodiester glycerophosphohydrolase (EC 3.1.4.46), no gene assigned.
- H2O + Alcohol + R-S-S-R -> 2 RSH + ROOH in the cytosol. thiol-containing-reductant:hydroperoxide oxidoreductase (EC 1.11.1.15), no gene assigned.
- 2 RSH + ROOH <-> H2O + ROH + R-S-S-R in the cytosol. thiol-containing-reductant:hydroperoxide oxidoreductase (EC 1.11.1.15), no gene assigned.
- H2O + Glycerone-phosphate -> Phosphate + H+ + Glycerone in the cytosol. Glycerone phosphate phosphohydrolase (alkaline optimum) (EC 3.1.3.1), no gene assigned.
- 2 S + Dethiobiotin -> BIOT + H2S in the cytosol. Dethiobiotin:sulfur sulfurtransferase (EC 2.8.1.6), no gene assigned.
- ATP + H+ + BIOT + Apo-[acetyl-CoA carboxylase] -> PPi + AMP + Holo-[acetyl-CoA carboxylase] in the cytosol. Biotin:apo-[acetyl-CoA:carbondioxide ligase (ADP-forming)] ligase (EC 6.3.4.15), no gene assigned.
- H2O + sn-glycero-3-Phospho-1-inositol -> Glycerol-3-phosphate + L-Inositol in the cytosol. sn-Glycero-3-phospho-1-inositol glycerophosphohydrolase (EC 3.1.4.44, 3.1.4.46), no gene assigned.
- 5-10-Methylenetetrahydrofolate + FADH2 <-> FAD + 5-Methyltetrahydrofolate in the cytosol. 5-Methyltetrahyfrofolate:(acceptor) oxidoreductase (EC 1.5.1.20, 1.7.99.5), no gene assigned.
- H2O + Arylsulfate -> Sulfate + H+ + Phenol in the cytosol. Phenol sulfate sulfohydrolase (EC 3.1.6.1), no gene assigned.
- H2O + S-Ribosylhomocysteine -> D-Ribose + Homocysteine in the cytosol. S-(5-deoxy-D-ribos-5-yl)-L-homocysteine homocysteine-lyase (EC 4.4.1.21), no gene assigned.
- Citrate <-> Isocitrate in the cytosol. citrate hydro-lyase (EC 4.2.1.3), no gene assigned.
- ATP + CELB -> ADP + cellobiose 6-phoshate in the cytosol. ATP:cellobiose 6-phosphotransferase (EC 2.7.1.85), no gene assigned.
- H2O + cellobiose 6-phoshate -> D-Glucose + D-glucose-6-phosphate in the cytosol. 6-Phospho-beta-D-glucosyl-(1,4)-D-gluxose glucohydrolase (EC 3.2.1.86), no gene assigned.
- Maltose + Maltohexaose <-> D-Glucose + Maltoheptaose in the cytosol. Amylomaltase (maltohexaose) (EC 2.4.1.25), no gene assigned.
- ATP + D-Glucose -> ADP + beta-D-Glucose 6-phosphate in the cytosol. Glucokinase (EC 2.7.1.2), no gene assigned.
- H2O + alpha-Methyl-D-glucoside <-> D-Glucose + Methanol in the cytosol. beta-glucosidase (methyl-alpha-D-glucoside) (EC 3.2.1.21), no gene assigned.
- H2O + beta-Methylglucoside <-> D-Glucose + Methanol in the cytosol. beta-glucosidase (EC 3.2.1.21), no gene assigned.
- H2O2 + Methanol -> 2 H2O + Formaldehyde in the cytosol. Hydorogen-peroxide:hydrogen-peroxide oxidoreductase (EC 1.11.1.6, 1.11.1.7), no gene assigned.
- H2O + Protein glutamate methyl ester <-> H+ + Methanol + Protein glutamate in the cytosol. Protein-L-glutamate-O4-methyl-ester acylhydrolase (EC 3.1.1.61), no gene assigned.
- S-Adenosyl-L-methionine + Protein glutamate -> S-Adenosyl-homocysteine + Protein glutamate methyl ester in the cytosol. S-Adenosyl-L-methionine:protein-L-glutamate O-methyltransferase (EC 2.1.1.80), no gene assigned.
- H2O + Lactose-6-phosphate -> Phosphate + H+ + LACT in the cytosol. Lactose 6-phosphate galactohydrolase (EC 3.2.1.23), no gene assigned.
- H2O + LACT -> D-Glucose + Galactose in the cytosol. Lactose galactohydrolase (EC 3.2.1.108, 3.2.1.23), no gene assigned.
- O2 + Galactose -> H2O2 + D-galacto-Hexodialdose in the cytosol. D-Galactose:oxygen 6-oxidoreductase (EC 1.1.3.9), no gene assigned.
- beta D-Galactose <-> Galactose in the cytosol. aldose-1-epimerase (EC 5.1.3.3), no gene assigned.
- NADH + H+ + 2-Butenoate -> NAD + Butyrate in the cytosol. butanoate:NAD+ delta2-oxidoreductase (EC 1.3.1.31), no gene assigned.
- H2O + Brachiose -> 2 D-Glucose in the cytosol. Isomaltose 6-alpha-D-glucanohydrolase (EC 3.2.1.10), no gene assigned.
- H+ + Tartrate -> CO2 + Glycerate in the cytosol. (R,R)-Tartrate carboxy-lyase (EC 4.1.1.73), no gene assigned.
- H2O + N-Acetyl-O-acetylneuraminate -> Acetate + H+ + Neu5Ac in the cytosol. N-Acyl-O-acetylneuraminate O-acetylesterase (EC 3.1.1.53), no gene assigned.
- H2O + N-Sulfo-D-glucosamine -> Sulfate + GLUM in the cytosol. N-Sulfo-D-glucosamine sulfohydrolase (EC 3.10.1.1), no gene assigned.
- NADH + H+ + 3-Oxo-2-methylpropanoate -> NAD + 3-Hydroxyisobutyrate in the cytosol. 3-Hydroxy-2-methylpropanoate:NAD+ oxidoreductase (EC 1.1.1.31, 1.1.1.35), no gene assigned.
- Succinyl-CoA + Meglutol <-> Succinate + HMG-CoA in the cytosol. succinyl-CoA:3-hydroxy-3-methylglutarate CoA-transferase (EC 2.8.3.13), no gene assigned.
- H2O + Pyrimidine 5'-nucleotide -> 3 H+ + ribose-5-phosphate + Pyrimidine in the cytosol. Pyrimidine-5'-nucleotide phosphoribo(deoxyribo)hydrolase (EC 3.2.2.10), no gene assigned.
- Phosphate + N-D-Ribosylpyrimidine <-> Pyrimidine + Ribose 1-phosphate in the cytosol. Pyrimidine-nucleoside:orthophosphate alpha-D-ribosyltransferase (EC 2.4.2.2), no gene assigned.
- Phosphate + H+ + Nebularine <-> Purine + Ribose 1-phosphate in the cytosol. Purine nucleoside:orthophosphate ribosyltransferase (EC 2.4.2.1), no gene assigned.
- ATP + Streptomycin -> PPi + 3''-Adenylylstreptomycin in the cytosol. ATP:streptomycin 3''-adenylyltransferase (EC 2.7.7.47), no gene assigned.
- NADPH + H+ + 5-Dehydroshikimate -> NADP + Shikimate in the cytosol. Shikimate:NADP+ 5-oxidoreductase (EC 1.1.1.25), no gene assigned.
- H2O + Allantoin -> H+ + Allantoate in the cytosol. Allantoin amidohydrolase (EC 3.5.2.5), no gene assigned.
- 2 H2O + 2 H+ + Allantoate -> CO2 + 2 NH3 + Ureidoglycolate in the cytosol. allantoate amidohydrolase (EC 3.5.3.9), no gene assigned.
- 3 O2 + 2 3-Hydroxyanthranilate -> 3 H2O2 + Cinnavalininate in the cytosol. Hydorogen-peroxide:hydrogen-peroxide oxidoreductase (EC 1.11.1.6), no gene assigned.
- H2O + Oleate -> (R)-10-Hydroxystearate in the cytosol. (R)-10-Hydroxystearate 10-hydro-lyase (EC 4.2.1.53), no gene assigned.
- H2O + D-O-Phosphoserine -> Phosphate + H+ + D-Serine in the cytosol. D-O-Phosphoserine phosphohydrolase (EC 3.1.3.3), no gene assigned.
- H2O + NAD + 2-Propyn-1-al -> NADH + 2 H+ + Propynoate in the cytosol. 2-Propyn-1-al:NAD+ oxidoreductase (EC 1.2.1.3), no gene assigned.
- dTDPglucose <-> dTDP-galactose in the cytosol. dTDPglucose 4-epimerase (EC 5.1.3.2), no gene assigned.
- 2-Oxo-3-hydroxyisovalerate -> ALCTT in the cytosol. 2-Acetolactate methylmutase (EC 5.4.99.3, 1.1.1.86), no gene assigned.
- H2O + 3'-Ribonucleotide -> Phosphate + H+ + Ribonucleoside in the cytosol. 3'-Ribonucleotide phosphohydrolase (EC 3.1.3.6), no gene assigned.
- H2O + 2',3'-Cyclic nucleotide -> Nucleoside 3'-phosphate in the cytosol. Nucleoside-2',3'-cyclic-phosphate 3'-nucleotidohydrolase (EC 3.1.4.16), no gene assigned.
- H2O + Galactosylglycerol -> Glycerol + Galactose in the cytosol. Galactosylglycerol galactohydrolase (EC 3.2.1.23), no gene assigned.
- NAD + (S,S)-2,3-Butanediol <-> NADH + H+ + (S)-Acetoin in the cytosol. (S,S)-Butane-2,3-diol:NAD+ oxidoreductase (EC 1.1.1.76), no gene assigned.
- H2O + Digalactosylceramide -> Galactose + Cerebroside in the cytosol. Digalactosylceramide galactohydrolase (EC 3.2.1.22), no gene assigned.
- H2O + N-Acetylmuramoyl-Ala <-> L-Alanine + N-Acetyl-D-muramoate in the cytosol. N-Acetylmuramoyl-Ala amidohydrolase (EC 3.5.1.28), no gene assigned.
- H2O + N-Acetylmuramoyl-Ala <-> L-Alanine + N-Acetylmuramate in the cytosol. N-Acetylmuramoyl-Ala amidohydrolase (EC 3.5.1.28), no gene assigned.
- Succinylbenzoyl-CoA -> CoA + 1-4-Dihydroxy-2-naphthoate in the cytosol. O-Succinylbenzoyl-CoA 1,4-dihydroxy-2-naphthoate-lyase (EC 4.1.3.36), no gene assigned.
- H2O + Globoside -> N-Acetyl-D-chondrosamine + Trihexosylceramide in the cytosol. Trihexosylceramide N-acetylhexosaminohydrolase (EC 3.2.1.52), no gene assigned.
- 3-Phospho-D-erythronate <-> H2O + Phosphoenol-4-deoxy-3-tetrulosonate in the cytosol. 3-Phospho-D-erythronate hydro-lyase (EC 4.2.1.11), no gene assigned.
- NADP + Phosphate + L-Glutamate1-semialdehyde <-> NADPH + L-Glutamyl 1-phosphate in the cytosol. (S)-4-Amino-5-oxopentanoate:NADP+ 5-oxidoreductase (EC 1.2.1.41), no gene assigned.
- FADH2 + 3alpha,7alpha-Dihydroxy-5beta-cholest-24-enoyl-CoA -> FAD + 3alpha,7alpha-Dihydroxy-5beta-cholestanoyl-CoA in the cytosol. rxn03129 (EC 1.3.99.-), no gene assigned.
- FADH2 + 3alpha,7alpha,12alpha-Trihydroxy-5beta-cholest-24-enoyl-CoA -> FAD + 3alpha,7alpha,12alpha-Trihydroxy-5beta-cholestanoyl-CoA in the cytosol. rxn03148 (EC 1.3.99.-), no gene assigned.
- 4a-Hydroxytetrahydrobiopterin <-> H2O + Dihydrobiopterin in the cytosol. 4a-hydroxytetrahydrobiopterin hydro-lyase (EC 4.2.1.96), no gene assigned.
- H2O + ATP + Selenomethionine <-> Phosphate + PPi + Se-Adenosylselenomethionine in the cytosol. ATP:L-methione S-adenosyltransferase (EC 2.5.1.6), no gene assigned.
- NADPH + H+ + GDP-4-oxo-L-rhamnose -> NADP + GDP-L-rhamnose in the cytosol. dTDP-6-deoxy-L-mannose:NADP+ 4-oxidoreductase (EC 1.1.1.133), no gene assigned.
- NAD + 5beta-Cholestane-3alpha,7alpha,26-triol <-> NADH + H+ + 3alpha,7alpha-Dihydroxy-5beta-cholestan-26-al in the cytosol. rxn03282 (EC 1.1.1.1), no gene assigned.
- H2O + NAD + 3alpha,7alpha-Dihydroxy-5beta-cholestan-26-al -> NADH + 2 H+ + 3alpha,7alpha-Dihydroxy-5beta-cholestanate in the cytosol. 3alpha,7alpha-Dihydroxy-5beta-cholestan-26-al:NAD+ oxidoreductase (EC 1.2.1.3), no gene assigned.
- H2O + Se-Adenosylselenohomocysteine <-> Adenosine + Selenohomocysteine in the cytosol. Se-Adenosylselenohomocysteine hydrolase (EC 3.3.1.1), no gene assigned.
- 2 H2O + 4 H+ + Bilirubin-bisglucuronoside -> 2 Glucuronate + D-Urobilinogen in the cytosol. Bilirubin beta-diglucuronide glucuronosohydrolase (EC 3.2.1.31), no gene assigned.
- 2 H2O + 6 H+ + Bilirubin-bisglucuronoside + Donor <-> 2 Glucuronate + D-Urobilinogen + Oxidized donor in the cytosol. Bilirubin beta-diglucuronide glucuronosohydrolase (EC 1.-.-.-, 3.2.1.31), no gene assigned.
- ATP + NH3 + Undecaprenyl-diphospho-N-acetylmuramoyl--N-acetylglucosamine-L-ala-D-glu-meso-2-6-diaminopimeloyl-D-ala-D-ala -> ADP + Phosphate + H+ + Undecaprenyl-diphospho-N-acetylmuramoyl-(N-acetylglucosamine)-L-alanyl-D-glutaminyl-meso-2,6-diaminopimeloyl-D-alanyl-D-alanine in the cytosol. Undecaprenyl-diphospho-N-acetylmuramoyl-(N-acetylglucosamine)- (EC 6.3.1.2), no gene assigned.